Protoporphyrin-IX biosynthesis in Marinomonas pollencensis

Class: Porphyrin-containing compound metabolism. Proteins placed by automatic annotation (unreviewed entries).

Sub-pathway: 5-aminolevulinate from L-glutamyl-tRNA(Glu)
Step 1 of 2: glutamyl-tRNA reductase (EC 1.2.1.70). Genes: hemA (DFP81_107192, A0A3E0DK56)
  (S)-4-amino-5-oxopentanoate + tRNA(Glu) + NADP(+) = L-glutamyl-tRNA(Glu) + NADPH + H(+) [RHEA:12344]
Step 2 of 2: glutamate-1-semialdehyde 2,1-aminomutase (EC 5.4.3.8). Genes: hemL (DFP81_1154, A0A3E0DFF2)
  (S)-4-amino-5-oxopentanoate = 5-aminolevulinate [RHEA:14265]

Sub-pathway: coproporphyrinogen-III from 5-aminolevulinate
Step 1 of 4: porphobilinogen synthase (EC 4.2.1.24). Genes: DFP81_104221 (A0A3E0DQ24), DFP81_103339 (A0A3E0DQH9)
  2 5-aminolevulinate = porphobilinogen + 2 H2O + H(+) [RHEA:24064]
Step 2 of 4: hydroxymethylbilane synthase (EC 2.5.1.61). Genes: hemC (DFP81_107201, A0A3E0DLP4)
  4 porphobilinogen + H2O = hydroxymethylbilane + 4 NH4(+) [RHEA:13185]
Step 3 of 4: uroporphyrinogen-III synthase (EC 4.2.1.75). Genes: DFP81_107200 (A0A3E0DMK1)
  hydroxymethylbilane = uroporphyrinogen III + H2O [RHEA:18965]
Step 4 of 4: uroporphyrinogen decarboxylase (EC 4.1.1.37). Genes: hemE (DFP81_10746, A0A3E0DJF8)
  uroporphyrinogen III + 4 H(+) = coproporphyrinogen III + 4 CO2 [RHEA:19865]

Sub-pathway: protoporphyrinogen-IX from coproporphyrinogen-III (AdoMet route)
Step 1 of 1: coproporphyrinogen dehydrogenase (EC 1.3.98.3). Genes: DFP81_102240 (A0A3E0DRD8)
  coproporphyrinogen III + 2 S-adenosyl-L-methionine = protoporphyrinogen IX + 2 5'-deoxyadenosine + 2 L-methionine + 2 CO2 [RHEA:15425]

Sub-pathway: protoporphyrinogen-IX from coproporphyrinogen-III (O2 route)
Step 1 of 1: coproporphyrinogen oxidase (EC 1.3.3.3). Genes: hemF (DFP81_105191, A0A3E0DPQ2)
  coproporphyrinogen III + O2 + 2 H(+) = protoporphyrinogen IX + 2 CO2 + 2 H2O [RHEA:18257]

Sub-pathway: protoporphyrin-IX from protoporphyrinogen-IX
Step 1 of 1. Genes: DFP81_1155 (A0A3E0DF77)
  protoporphyrinogen IX + 3 A = protoporphyrin IX + 3 AH2 [RHEA:62000]
Step 1 of 1: protoporphyrinogen IX dehydrogenase (quinone) (EC 1.3.5.3). Genes: hemG (DFP81_101112, A0A3E0DSM5)
  protoporphyrinogen IX + 3 a ubiquinone = protoporphyrin IX + 3 a ubiquinol [RHEA:63936]
  protoporphyrinogen IX + 3 a quinone = protoporphyrin IX + 3 a quinol [RHEA:65032]
  protoporphyrinogen IX + 3 a menaquinone = protoporphyrin IX + 3 a menaquinol [RHEA:27409]
